Organism: Marchantia polymorpha
Source: MapMan bin assignment (MapMan store resource 538)

Genes assigned to this bin (1):
- mapoly0002s0283

MapMan bin: Protein biosynthesis > organelle machinery > mitochondrial ribosome biogenesis > small ribosomal subunit proteome > component mS34
Identifier: 17.6.1.3.24
Parent bin: Protein biosynthesis > organelle machinery > mitochondrial ribosome biogenesis > small ribosomal subunit proteome
